A KEGG organism pathway
Organism: Musca domestica (house fly) (Eukaryotes > Animals > Insects > Diptera)
Derived from the reference map by orthology, which does not show that the pathway is active here.

Interactions and regulation (reference wiring, genes placed by orthology)
  Key: -> activation, -| inhibition, => induced expression, =| repressed expression, --- binding, -+- dissociation, ..> indirect effect, -/- lost interaction, ... state change.
  Wdr24 group (Wdr24, Wdr59, Sec13, 101893920 [MIOS], 131806622 [MIOS], 101893640 [SEH1], 131804742 [SEH1]) -| Iml1/Nprl2/Nprl3
  Iml1/Nprl2/Nprl3 -| RagA-B
  RagA-B --- RagC-D
  JhI-21/gb/mnd --- CD98hc
  AMP -> 101899168 [PRKAA]/131803208 [PRKAA]
  101899168 [PRKAA]/131803208 [PRKAA] -> the complex of gig/101894607 [TSC1]/131800556 [TSC1] + 101894612 [TBC1D7]/131801541 [TBC1D7] (phosphorylation)
  101899168 [PRKAA]/131803208 [PRKAA] -| Tor (phosphorylation)
  the complex of gig/101894607 [TSC1]/131800556 [TSC1] + 101894612 [TBC1D7]/131801541 [TBC1D7] -| Rheb
  Rheb -> Tor
  Tor --- Lst8; raptor; Tti1
  Tor -> 101888705 [CLIP1]/131800605 [CLIP1]; Lpin; 101896302 [RPS6KB]/131801249 [RPS6KB] (phosphorylation)
  Tor -| Atg1 (phosphorylation)
  101896302 [RPS6KB]/131801249 [RPS6KB] -> eIF4B; 101897664 [RP-S6e]/131806516 [RP-S6e] (phosphorylation)
  the complex of Lkb1 + Stlk + Mo25 -> 101899168 [PRKAA]/131803208 [PRKAA] (phosphorylation)
  Vha55 group (Vha55, Vha44, Vha36-3, Vha14-1, Vha13, 101890307 [ATPeV1A], 101892582 [ATPeV1A], 101901775 [ATPeV1A], 101900018 [ATPeV1D], 105262343 [ATPeV1D], 101899906 [ATPeV1E], 131805391 [ATPeV1E], 109613734 [ATPeV1F], 101893016 [ATPeV1H], 131800361 [ATPeV1H]) -> Lamtor1 group (Lamtor1, Lamtor2, Lamtor3, Lamtor4, Lamtor5)
  Lamtor1 group -> the complex of RagA-B + RagC-D
  the complex of RagA-B + RagC-D -> Tor
  101891296 [FNIP2] --- BHD
  the complex of BHD + 101891296 [FNIP2] -> the complex of RagA-B + RagC-D
  101893441 [SKP2]/131801543 [SKP2] -| RagA-B (ubiquitination)
  wg group (wg, Wnt5, Wnt6, 105262002 [WNT1], 101899630 [WNT8], 101899797 [WNT8], 101899971 [WNT8], 131800358 [WNT8], 131806532 [WNT8], 131806533 [WNT8]) -> the complex of fz2 group (fz2, 101887479 [FZD1_7], 101898558 [FZD1_7], 101898966 [FZD4], 131802614 [FZD4], 101896814 [FZDN], 131802369 [FZDN]) + arr
  the complex of fz2 group + arr -> 101897435 [DVL]/131802636 [DVL]
  101897435 [DVL]/131802636 [DVL] -| 101897532 [GSK3B]
  101897532 [GSK3B] -> the complex of gig/101894607 [TSC1]/131800556 [TSC1] + 101894612 [TBC1D7]/131801541 [TBC1D7] (phosphorylation)
  fz2 group --- arr
  IKKbeta -| the complex of gig/101894607 [TSC1]/131800556 [TSC1] + 101894612 [TBC1D7]/131801541 [TBC1D7] (phosphorylation)
  101896013 [IGF1] group (101896013 [IGF1], 101889921 [INS], 101893775 [INS], 101893945 [INS], 101894101 [INS], 101894119 [INS], 105262243 [INS], 109612103 [INS], 109613673 [INS], 131800333 [INS], 131805909 [INS], 131805913 [INS], 131805922 [INS], 131805926 [INS], 131806812 [INS], 131806854 [INS], 131806855 [INS], 131806924 [INS], 131806928 [INS]) -> 101894251 [IGF1R]
  101894251 [IGF1R] -> drk
  drk -> Sos
  Sos -> 101895899 [KRAS]
  101895899 [KRAS] -> 101891362 [BRAF]
  101891362 [BRAF] -> Dsor1 (phosphorylation)
  Dsor1 -> rl (phosphorylation)
  rl -> S6kII (phosphorylation)
  rl -| the complex of gig/101894607 [TSC1]/131800556 [TSC1] + 101894612 [TBC1D7]/131801541 [TBC1D7] (phosphorylation)
  S6kII -| the complex of gig/101894607 [TSC1]/131800556 [TSC1] + 101894612 [TBC1D7]/131801541 [TBC1D7] (phosphorylation)
  Pi3K92E/Pi3K21B -> Phosphatidylinositol-3,4,5-trisphosphate
  Pi3K92E/Pi3K21B -> Tor (phosphorylation)
  Phosphatidylinositol-3,4,5-trisphosphate -> 101900975 [PDPK1]/131801024 [PDPK1]
  101900975 [PDPK1]/131801024 [PDPK1] -> Akt (phosphorylation)
  Akt -| the complex of gig/101894607 [TSC1]/131800556 [TSC1] + 101894612 [TBC1D7]/131801541 [TBC1D7] (phosphorylation)
  Tor --- rictor
  Tor -> 101900695 [RHOA]/131801357 [RHOA]; Pkc53E/inaC (phosphorylation)
  rictor --- Sin1

Genes
  JhI-21 (101888285): large neutral amino acids transporter small subunit 1 [K13780]
  gb (101890074): Y+L amino acid transporter 2 [K13780]
  mnd (101893143): Y+L amino acid transporter 2 [K13780]
  CD98hc (101899788): uncharacterized protein LOC101899788 isoform X2 [K06519]
  101890307: V-type proton ATPase catalytic subunit A [K02145; EC 7.1.2.2]
  101892582: V-type proton ATPase catalytic subunit A [K02145; EC 7.1.2.2]
  101901775: V-type proton ATPase catalytic subunit A-like [K02145; EC 7.1.2.2]
  Vha55 (101893693): V-type proton ATPase subunit B [K02147]
  Vha44 (101892532): V-type proton ATPase subunit C isoform X3 [K02148]
  101900018: V-type proton ATPase subunit D 1 [K02149]
  105262343: V-type proton ATPase subunit D-like [K02149]
  Vha36-3 (131800861): V-type proton ATPase subunit D 1 [K02149]
  101899906: V-type proton ATPase subunit E [K02150]
  131805391: V-type proton ATPase subunit E-like [K02150]
  Vha14-1 (101897158): V-type proton ATPase subunit F 1 [K02151]
  109613734: V-type proton ATPase subunit F-like [K02151]
  Vha13 (101890532): V-type proton ATPase subunit G [K02152]
  101893016: V-type proton ATPase subunit H isoform X1 [K02144]
  131800361: V-type proton ATPase subunit H-like [K02144]
  Lamtor1 (101895836): uncharacterized protein LOC101895836 isoform X2 [K20397]
  Lamtor2 (101892702): ragulator complex protein LAMTOR2 homolog isoform X3 [K20398]
  Lamtor3 (101895905): ragulator complex protein LAMTOR3 homolog [K04370]
  Lamtor4 (101901511): ragulator complex protein LAMTOR4 homolog [K20399]
  Lamtor5 (101896826): uncharacterized protein LOC101896826 [K16344]
  BHD (101889586): folliculin [K09594]
  101891296: uncharacterized protein LOC101891296 isoform X2 [K20401]
  RagA-B (101888330): ras-related GTP-binding protein A [K16185]
  RagC-D (101890080): ras-related GTP-binding protein C [K16186]
  101893920: GATOR complex protein MIOS [K20407]
  131806622: GATOR complex protein MIOS-like [K20407]
  101893640: nucleoporin seh1 [K14299]
  131804742: nucleoporin seh1-like [K14299]
  Wdr24 (101898774): GATOR complex protein WDR24 [K20408]
  Wdr59 (101887643): GATOR complex protein Wdr59 [K20409]
  Sec13 (101892738): protein SEC13 homolog [K14004]
  Iml1 (101896816): GATOR complex protein Iml1 isoform X1 [K20404]
  Nprl2 (101891792): GATOR complex protein NPRL2 [K20405]
  Nprl3 (101897806): GATOR complex protein NPRL3 isoform X1 [K20406]
  101893441: uncharacterized protein LOC101893441 [K03875]
  131801543: uncharacterized protein LOC131801543 [K03875]
  raptor (109611603): regulatory-associated protein of mTOR [K07204]
  Tor (101893055): serine/threonine-protein kinase Tor [K07203; EC 2.7.11.1]
  Lst8 (101900088): protein LST8 homolog [K08266]
  Tti1 (101899800): LOW QUALITY PROTEIN: uncharacterized protein LOC101899800 [K20403]
  101888705: restin homolog isoform X1 [K10421]
  131800605: restin homolog [K10421]
  Lpin (101889227): phosphatidate phosphatase LPIN1 isoform X1 [K15728; EC 3.1.3.4]
  Atg1 (101894134): serine/threonine-protein kinase ULK2 [K08269; EC 2.7.11.1]
  eIF4E1 (101895749): eukaryotic translation initiation factor 4E1 isoform X1 [K03259]
  101896302: ribosomal protein S6 kinase beta-2 [K04688; EC 2.7.11.1]
  131801249: ribosomal protein S6 kinase beta-2-like [K04688; EC 2.7.11.1]
  eIF4B (101901053): eukaryotic translation initiation factor 4B isoform X1 [K03258]
  101897664: small ribosomal subunit protein eS6 [K02991]
  131806516: small ribosomal subunit protein eS6-like [K02991]
  Stlk (101893675): putative serine/threonine-protein kinase STE20-like [K08271]
  Lkb1 (101890290): serine/threonine-protein kinase stk11 [K07298; EC 2.7.11.1]
  Mo25 (101892911): protein Mo25 [K08272]
  101899168: 5'-AMP-activated protein kinase catalytic subunit alpha-2 [K07198; EC 2.7.11.31]
  131803208: 5'-AMP-activated protein kinase catalytic subunit alpha-2-like [K07198; EC 2.7.11.31]
  101894607: hamartin [K07206]
  131800556: hamartin-like [K07206]
  gig (101900032): tuberin [K07207]
  101894612: TBC1 domain family member 7 [K20396]
  131801541: TBC1 domain family member 7-like isoform X1 [K20396]
  Rheb (101896882): GTP-binding protein Rheb homolog [K07208]
  wg (101888781): protein wingless [K03209]
  105262002: protein wingless-like [K03209]
  Wnt5 (101892275): protein Wnt-5 [K00444]
  Wnt6 (101898284): protein Wnt-6 [K00445]
  101899630: wnt inhibitor of Dorsal protein-like [K00714]
  101899797: wnt inhibitor of Dorsal protein-like [K00714]
  101899971: wnt inhibitor of Dorsal protein-like [K00714]
  131800358: wnt inhibitor of Dorsal protein-like [K00714]
  131806532: wnt inhibitor of Dorsal protein-like [K00714]
  131806533: wnt inhibitor of Dorsal protein-like [K00714]
  101887479: frizzled-like [K02432]
  101898558: frizzled-like [K02432]
  101898966: frizzled-4 isoform X2 [K02354]
  131802614: frizzled-4-like isoform X1 [K02354]
  fz2 (101897391): frizzled-2 [K02375]
  101896814: frizzled-3 [K04690]
  131802369: LOW QUALITY PROTEIN: frizzled-3-like [K04690]
  arr (101888085): low-density lipoprotein receptor-related protein 6 [K03068]
  101897435: segment polarity protein dishevelled [K02353]
  131802636: segment polarity protein dishevelled-like [K02353]
  101897532: uncharacterized protein LOC101897532 isoform X1 [K03083; EC 2.7.11.26]
  IKKbeta (101888056): inhibitor of nuclear factor kappa-B kinase subunit beta [K07209; EC 2.7.11.10]
  101889921: probable insulin-like peptide 3 [K04526]
  101893775: probable insulin-like peptide 3 [K04526]
  101893945: probable insulin-like peptide 3 [K04526]
  101894101: probable insulin-like peptide 3 [K04526]
  101894119: probable insulin-like peptide 3 [K04526]
  105262243: probable insulin-like peptide 5 [K04526]
  109612103: probable insulin-like peptide 4 [K04526]
  109613673: probable insulin-like peptide 5 [K04526]
  131800333: probable insulin-like peptide 3 [K04526]
  131805909: probable insulin-like peptide 3 [K04526]
  131805913: bombyxin A-2 homolog [K04526]
  131805922: probable insulin-like peptide 4 [K04526]
  131805926: probable insulin-like peptide 3 [K04526]
  131806812: probable insulin-like peptide 3 [K04526]
  131806854: probable insulin-like peptide 3 [K04526]
  131806855: probable insulin-like peptide 5 [K04526]
  131806924: probable insulin-like peptide 3 [K04526]
  131806928: probable insulin-like peptide 5 [K04526]
  101896013: LIRP [K05459]
  101894251: insulin-like receptor [K05087; EC 2.7.10.1]
  drk (101896778): growth factor receptor-bound protein 2 [K04364]
  Sos (101893166): protein son of sevenless isoform X1 [K03099]
  101895899: ras-like protein 1 [K07827]
  101891362: raf homolog serine/threonine-protein kinase Raf [K04365; EC 2.7.11.1]
  Dsor1 (101901485): dual specificity mitogen-activated protein kinase kinase dSOR1 isoform X1 [K04368; EC 2.7.12.2]
  rl (101889743): mitogen-activated protein kinase ERK-A [K04371; EC 2.7.11.24]
  S6kII (101895137): ribosomal protein S6 kinase 2 beta [K04373; EC 2.7.11.1]
  Pi3K21B (101896300): phosphatidylinositol 3-kinase regulatory subunit gamma [K02649]
  Pi3K92E (101900071): phosphatidylinositol 4,5-bisphosphate 3-kinase catalytic subunit delta isoform [K00922; EC 2.7.1.153]
  101900975: 3-phosphoinositide-dependent protein kinase 1 isoform X1 [K06276; EC 2.7.11.1]
  131801024: 3-phosphoinositide-dependent protein kinase 1-like isoform X1 [K06276; EC 2.7.11.1]
  Akt (101899191): RAC serine/threonine-protein kinase [K04456; EC 2.7.11.1]
  Sin1 (101891176): stress-activated map kinase-interacting protein 1 [K20410]
  rictor (101892176): rapamycin-insensitive companion of mTOR isoform X1 [K08267]
  101900695: ras-like GTP-binding protein Rho1 isoform X1 [K04513]
  131801357: ras-like GTP-binding protein Rho1 isoform X1 [K04513]
  Pkc53E (101894476): protein kinase C, brain isozyme isoform X2 [K02677; EC 2.7.11.13]
  inaC (101894312): protein kinase C, eye isozyme [K19662; EC 2.7.11.13]

This pathway is mTOR signaling pathway - Musca domestica (house fly).
KEGG pathway mde04150
Class: Environmental Information Processing > Signal transduction
